A KEGG organism pathway
Organism: Macaca fascicularis (crab-eating macaque) (Eukaryotes > Animals > Mammals > Primates)
Genes are placed on KEGG's reference pathway by orthology. The organism may not use every step.

Interactions and regulation (reference wiring, genes placed by orthology):
- Key: -> activation, -| inhibition, => induced expression, =| repressed expression, --- binding, -+- dissociation, ..> indirect effect, -/- lost interaction, ... state change.
- VAMP2 --- STX4
- AVP -> AVPR2
- AVPR2 -> GNAS/107126444 [GNAS]
- GNAS/107126444 [GNAS] -> ADCY6/ADCY3/ADCY9
- ADCY6/ADCY3/ADCY9 -> 3',5'-Cyclic AMP
- 3',5'-Cyclic AMP -> PRKACB/PRKACG/PRKACA
- PRKACB/PRKACG/PRKACA -> ARHGDIA/ARHGDIB/ARHGDIG; CREB1 group (CREB1, CREB3L4, CREB3L3, CREB3, CREB3L1, CREB3L2, CREB5)
- PRKACB/PRKACG/PRKACA -> AQP2 (phosphorylation)
- CREB1 group => AQP2

Genes:
- AVPR2 (102128949): vasopressin V2 receptor isoform X2 [K04228]
- PRKACB (101926461): cAMP-dependent protein kinase catalytic subunit beta isoform X3 [K04345; EC 2.7.11.11]
- PRKACG (102117414): cAMP-dependent protein kinase catalytic subunit gamma [K04345; EC 2.7.11.11]
- PRKACA (102142443): cAMP-dependent protein kinase catalytic subunit alpha [K04345; EC 2.7.11.11]
- GNAS (102145630): guanine nucleotide-binding protein G(s) subunit alpha isoform X15 [K04632]
- 107126444: neuroendocrine secretory protein 55 [K04632]
- DCTN1 (102138514): dynactin subunit 1 isoform X6 [K04648]
- AVP (102121603): vasopressin-neurophysin 2-copeptin [K05242]
- CREB1 (102141699): cyclic AMP-responsive element-binding protein 1 isoform X2 [K05870]
- NSF (101866905): vesicle-fusing ATPase isoform X2 [K06027; EC 3.6.4.6]
- RAB5A (102144117): ras-related protein Rab-5A isoform X1 [K07887]
- RAB5B (101865961): ras-related protein Rab-5B [K07888]
- RAB5C (102116190): ras-related protein Rab-5C [K07889]
- 102133230: ras-related protein Rab-5C-like [K07889]
- RAB11A (101925291): ras-related protein Rab-11A [K07904]
- RAB11B (101926365): ras-related protein Rab-11B isoform X1 [K07905]
- ADCY3 (101925741): adenylate cyclase type 3 isoform X3 [K08043; EC 4.6.1.1]
- ADCY6 (102116122): adenylate cyclase type 6 [K08046; EC 4.6.1.1]
- ADCY9 (102135923): adenylate cyclase type 9 isoform X1 [K08049; EC 4.6.1.1]
- CREB5 (102123367): cyclic AMP-responsive element-binding protein 5 isoform X1 [K09047]
- CREB3L4 (102134095): cyclic AMP-responsive element-binding protein 3-like protein 4 isoform X2 [K09048]
- CREB3L3 (102136437): cyclic AMP-responsive element-binding protein 3-like protein 3 isoform X1 [K09048]
- CREB3 (102139679): cyclic AMP-responsive element-binding protein 3 [K09048]
- CREB3L1 (102142378): cyclic AMP-responsive element-binding protein 3-like protein 1 [K09048]
- CREB3L2 (102146405): cyclic AMP-responsive element-binding protein 3-like protein 2 isoform X1 [K09048]
- AQP2 (102141151): aquaporin-2 isoform X2 [K09865]
- AQP4 (101866200): aquaporin-4 isoform X2 [K09866]
- AQP3 (102126036): aquaporin-3 [K09876]
- DYNC2H1 (101867466): cytoplasmic dynein 2 heavy chain 1 isoform X1 [K10414]
- DYNC1I2 (101865173): cytoplasmic dynein 1 intermediate chain 2 isoform X5 [K10415]
- DYNC1I1 (101865816): cytoplasmic dynein 1 intermediate chain 1 isoform X1 [K10415]
- DYNC1LI1 (102138451): cytoplasmic dynein 1 light intermediate chain 1 isoform X1 [K10416]
- DYNC1LI2 (102143512): cytoplasmic dynein 1 light intermediate chain 2 [K10416]
- DYNC2LI1 (102139389): dynein cytoplasmic 2 light intermediate chain [K10417]
- DYNLL1 (101866391): dynein light chain LC8-type [K10418]
- DYNLL2 (102126594): dynein light chain LC8-type [K10418]
- 123574621: dynein light chain LC8-type [K10418]
- DCTN2 (101926870): dynactin 2 [K10424]
- DCTN4 (102137773): dynactin 4 [K10426]
- DCTN5 (102132410): dynactin 5 [K10427]
- DCTN6 (102128873): dynactin 6 [K10428]
- 102141378: dynactin 6 [K10428]
- ARHGDIA (101866857): rho GDP-dissociation inhibitor 1 [K12462]
- ARHGDIB (102140490): rho GDP-dissociation inhibitor 2 [K12462]
- ARHGDIG (102142597): rho GDP-dissociation inhibitor 3 isoform X1 [K12462]
- STX4 (102118829): syntaxin-4 isoform X1 [K13502]
- VAMP2 (101864935): vesicle-associated membrane protein 2 [K13504]

Name of this pathway: Vasopressin-regulated water reabsorption - Macaca fascicularis (crab-eating macaque)
KEGG pathway mcf04962
Class: Organismal Systems > Excretory system

In the kidney, the antidiuretic hormone vasopressin (AVP) is a critical regulator of water homeostasis by controlling the water movement from lumen to the interstitium for water reabsorption and adjusting the urinary water excretion. In normal physiology, AVP is secreted into the circulation by the posterior pituitary gland, in response to an increase in serum osmolality or a decrease in effective circulating volume. When reaching the kidney, AVP binds to V2 receptors on the basolateral surface of the collecting duct epithelium, triggering a G-protein-linked signaling cascade, which leads to water channel aquaporin-2 (AQP2) vesicle insertion into the apical plasma membrane. This results in higher water permeability in the collecting duct and, driven by an osmotic gradient, pro-urinary water then passes the membrane through AQP2 and leaves the cell on the basolateral side via AQP3 and AQP4 water channels, which are constitutively expressed on the basolateral side of these cells. When isotonicity is restored, reduced blood AVP levels results in AQP2 internalization, leaving the apical membrane watertight again.
